Organism: Sphingomonas edaphi. Proteins placed by automatic annotation (unreviewed entries).

Sub-pathway: 5-phospho-alpha-D-ribose 1-diphosphate from D-ribose 5-phosphate (route I)
Step 1 of 1: ribose-phosphate diphosphokinase (EC 2.7.6.1). Genes: prs (D3M59_06395, A0A418Q3R6)
  D-ribose 5-phosphate + ATP = 5-phospho-alpha-D-ribose 1-diphosphate + AMP + H(+) [RHEA:15609]

Pathway: 5-phospho-alpha-D-ribose 1-diphosphate biosynthesis (metabolic intermediate biosynthesis) in Sphingomonas edaphi.
